Pathway: Biotin metabolism - Parageobacillus thermoglucosidasius C56-YS93
KEGG pathway gth00780
Organism: Parageobacillus thermoglucosidasius C56-YS93 (Prokaryotes > Bacteria > Bacilli > Parageobacillus)
Derived from the reference map by orthology, which does not show that the pathway is active here.
Class: Metabolism > Metabolism of cofactors and vitamins

Biotin biosynthesis, pimeloyl-ACP/CoA => biotin (module M00123, complete in this genome):
Step 1: Pimeloyl-[acyl-carrier protein] => 8-Amino-7-oxononanoate. Pimeloyl-[acyl-carrier protein] + L-Alanine <=> 8-Amino-7-oxononanoate + Acyl-carrier protein + CO2 (R10124, EC 2.3.1.47). Catalysed by 8-amino-7-oxononanoate synthase: Geoth_1538.
Step 2: New starting compound: Pimeloyl-CoA => 8-Amino-7-oxononanoate. Pimeloyl-CoA + L-Alanine <=> 8-Amino-7-oxononanoate + CoA + CO2 (R03210, EC 2.3.1.47). Catalysed by 8-amino-7-oxononanoate synthase: Geoth_1538.
Step 3: 8-Amino-7-oxononanoate => 7,8-Diaminononanoate. S-Adenosyl-L-methionine + 8-Amino-7-oxononanoate <=> S-Adenosyl-4-methylthio-2-oxobutanoate + 7,8-Diaminononanoate (R03231, EC 2.6.1.62). Catalysed by adenosylmethionine---8-amino-7-oxononanoate aminotransferase: Geoth_0552.
Step 4: 7,8-Diaminononanoate => Dethiobiotin. ATP + 7,8-Diaminononanoate + CO2 <=> ADP + Orthophosphate + Dethiobiotin (R03182, EC 6.3.3.3). Catalysed by dethiobiotin synthetase: Geoth_0551.
Step 5: Dethiobiotin => Biotin. Dethiobiotin + Sulfur donor + 2 S-Adenosyl-L-methionine + 2 e- + 2 H+ <=> Biotin + 2 L-Methionine + 2 5'-Deoxyadenosine (R01078, EC 2.8.1.6). Catalysed by biotin synthase: Geoth_1748.

Pimeloyl-ACP biosynthesis, BioC-BioH pathway, malonyl-ACP => pimeloyl-ACP (module M00572, partly present):
Step 1: Malonyl-[acyl-carrier protein] => Malonyl-[acp] methyl ester. Reaction R09543. No gene is listed for this step.
Step 2: Malonyl-[acp] methyl ester => 3-Ketoglutaryl-[acp] methyl ester. Malonyl-[acp] methyl ester + Malonyl-[acyl-carrier protein] <=> 3-Ketoglutaryl-[acp] methyl ester + CO2 + Acyl-carrier protein (R10115, EC 2.3.1.179). Catalysed by 3-oxoacyl-[acyl-carrier-protein] synthase II: Geoth_3060, Geoth_3619.
Step 3: 3-Ketoglutaryl-[acp] methyl ester => 3-Hydroxyglutaryl-[acp] methyl ester. 3-Ketoglutaryl-[acp] methyl ester + NADPH + H+ <=> 3-Hydroxyglutaryl-[acp] methyl ester + NADP+ (R10116, EC 1.1.1.100). Catalysed by 3-oxoacyl-[acyl-carrier protein] reductase: Geoth_0885, Geoth_1858, Geoth_2630, Geoth_2732, Geoth_2894.
Step 4: 3-Hydroxyglutaryl-[acp] methyl ester => Enoylglutaryl-[acp] methyl ester. 3-Hydroxyglutaryl-[acp] methyl ester <=> Enoylglutaryl-[acp] methyl ester + H2O (R10117, EC 4.2.1.59). Catalysed by 3-hydroxyacyl-[acyl-carrier-protein] dehydratase: Geoth_3776.
Step 5: Enoylglutaryl-[acp] methyl ester => Glutaryl-[acp] methyl ester. Enoylglutaryl-[acp] methyl ester + NADPH + H+ <=> Glutaryl-[acp] methyl ester + NADP+ (R10118, EC 1.3.1.10). Catalysed by enoyl-[acyl-carrier protein] reductase I: Geoth_3031.
Step 6: Glutaryl-[acp] methyl ester => 3-Ketopimeloyl-[acp] methyl ester. Glutaryl-[acp] methyl ester + Malonyl-[acyl-carrier protein] <=> 3-Ketopimeloyl-[acp] methyl ester + CO2 + Acyl-carrier protein (R10119, EC 2.3.1.179). Catalysed by 3-oxoacyl-[acyl-carrier-protein] synthase II: Geoth_3060, Geoth_3619.
Step 7: 3-Ketopimeloyl-[acp] methyl ester => 3-Hydroxypimeloyl-[acp] methyl ester. 3-Ketopimeloyl-[acp] methyl ester + NADPH + H+ <=> 3-Hydroxypimeloyl-[acp] methyl ester + NADP+ (R10120, EC 1.1.1.100). Catalysed by 3-oxoacyl-[acyl-carrier protein] reductase: Geoth_0885, Geoth_1858, Geoth_2630, Geoth_2732, Geoth_2894.
Step 8: 3-Hydroxypimeloyl-[acp] methyl ester => Enoylpimeloyl-[acp] methyl ester. 3-Hydroxypimeloyl-[acp] methyl ester <=> Enoylpimeloyl-[acp] methyl ester + H2O (R10121, EC 4.2.1.59). Catalysed by 3-hydroxyacyl-[acyl-carrier-protein] dehydratase: Geoth_3776.
Step 9: Enoylpimeloyl-[acp] methyl ester => Pimeloyl-[acyl-carrier protein] methyl ester. Enoylpimeloyl-[acp] methyl ester + NADPH + H+ <=> Pimeloyl-[acyl-carrier protein] methyl ester + NADP+ (R10122, EC 1.3.1.10). Catalysed by enoyl-[acyl-carrier protein] reductase I: Geoth_3031.
Step 10: Pimeloyl-[acyl-carrier protein] methyl ester => Pimeloyl-[acyl-carrier protein]. Reaction R09725. No gene is listed for this step.

Further reactions:
  8-Amino-7-(carboxyamino)nonanoate => Dethiobiotin. 8-Amino-7-(carboxyamino)nonanoate + ATP <=> Dethiobiotin + ADP + Orthophosphate (R12934, EC 6.3.3.3). Catalysed by dethiobiotin synthetase: Geoth_0551.
  Biotin => Biotinyl-5'-AMP. ATP + Biotin <=> Diphosphate + Biotinyl-5'-AMP (R01074, EC 6.3.4.15). Catalysed by BirA family transcriptional regulator, biotin operon repressor / biotin---[acetyl-CoA-carboxylase] ligase: Geoth_1491.
  Biotinyl-5'-AMP => Holo-[carboxylase]. Biotinyl-5'-AMP + Apo-[carboxylase] <=> AMP + Holo-[carboxylase] (R05145, EC 6.3.4.15). Catalysed by BirA family transcriptional regulator, biotin operon repressor / biotin---[acetyl-CoA-carboxylase] ligase: Geoth_1491.

Modules complete in this genome:
  Biotin biosynthesis, pimeloyl-ACP/CoA => biotin (M00123)
